A KEGG organism pathway
Organism: Serratia fonticola GS2 (Prokaryotes > Bacteria > Enterobacteria > Serratia)
Derived from the reference map by orthology, which does not show that the pathway is active here.

## Interactions and regulation (reference wiring, genes placed by orthology)
* Key: -> activation, -| inhibition, => induced expression, =| repressed expression, --- binding, -+- dissociation, ..> indirect effect, -/- lost interaction, ... state change.
* AV650_23510 [iscS] -> sseA
* AV650_23510 [iscS] -> AV650_01520 [tusA]
* AV650_01520 [tusA] -> AV650_05015 [tusD]
* AV650_05015 [tusD] -> AV650_05020 [tusC]; AV650_13560 [tusE]
* AV650_13560 [tusE] -> mnmA (binding/association)
* moaD --- AV650_12425 [moeB]
* moaD -> moaE
* AV650_23510 [iscS] -> AV650_12425 [moeB]
* AV650_05025 [tusB] -> AV650_05020 [tusC]
* AV650_23510 [iscS] -> AV650_09770 [thiI]
* AV650_09770 [thiI] --- AV650_01055 [thiF]
* AV650_01060 [thiS] -> AV650_01055 [thiF]

## Genes
* AV650_23510: cysteine desulfurase [K04487; EC 2.8.1.7]
* sseA (AV650_11950): 3-mercaptopyruvate sulfurtransferase [K01011; EC 2.8.1.1, 2.8.1.2]
* AV650_01520: sulfurtransferase TusA [K04085; EC 2.8.1.-]
* AV650_05025: sulfur relay protein TusB [K07237]
* AV650_05020: sulfur relay protein TusC/DsrF [K07236]
* AV650_05015: sulfur relay protein TusD [K07235; EC 2.8.1.-]
* AV650_13560: sulfur relay protein TusE [K11179; EC 2.8.1.-]
* mnmA (AV650_14920): tRNA(5-methylaminomethyl-2-thiouridylate)-methyltransferase [K00566; EC 2.8.1.13]
* moaE (AV650_11525): molybdenum cofactor biosynthesis protein MoaE [K03635; EC 2.8.1.12]
* moaA (AV650_11505): cyclic pyranopterin phosphate synthase MoaA [K03639; EC 4.1.99.22]
* moaD (AV650_11520): molybdopterin synthase sulfur carrier subunit [K03636]
* AV650_12425: molybdopterin-synthase adenylyltransferase [K21029; EC 2.7.7.80]
* moaC (AV650_11515): cyclic pyranopterin monophosphate synthase accessory protein [K03637; EC 4.6.1.17]
* mogA (AV650_07300): molybdopterin adenylyltransferase [K03831; EC 2.7.7.75]
* AV650_11510: molybdenum cofactor biosynthesis protein [K03638; EC 2.7.7.75]
* AV650_09770: tRNA s(4)U8 sulfurtransferase [K03151; EC 2.8.1.4]
* AV650_01060: thiamine biosynthesis protein ThiS [K03154]
* AV650_01055: molybdopterin-synthase adenylyltransferase [K03148; EC 2.7.7.73]

This pathway is Sulfur relay system - Serratia fonticola GS2.
KEGG pathway sfg04122
Class: Genetic Information Processing > Folding, sorting and degradation
